Exopolysaccharide biosynthesis - Serratia marcescens WW4
KEGG pathway smw00543
Organism: Serratia marcescens WW4 (Prokaryotes > Bacteria > Enterobacteria > Serratia)
Projected from a reference pathway through KEGG orthologs, so not all of it need apply to this organism.
Class: Metabolism > Glycan biosynthesis and metabolism

Extracellular polysaccharides or exopolysaccharides (EPS) are diverse macromolecules synthesized by microorganisms and secreted into the surrounding environment. Major parts of biofilms for bacterial communities are formed by exopolysaccharides, such as colonic acid, alginate, Psl polysaccharide, poly-N-acetyl-glucosamine and vibrio polysaccharide. Other examples of EPSs include amylovoran and stewartan in plant-pathogenic bacteria, as well as industrially used xanthan.

## Genes
- rfe (SMWW4_v1c01710): UDP-GlcNAc:undecaprenylphosphate GlcNAc-1-phosphate transferase [K02851; EC 2.7.8.33, 2.7.8.35]
- SMWW4_v1c28960: undecaprenyl-phosphate alpha-N-acetylglucosaminyl 1-phosphatetransferase [K02851; EC 2.7.8.33, 2.7.8.35]
- rffM (SMWW4_v1c01820): UDP-N-acetyl-D-mannosaminuronic acid transferase [K02852; EC 2.4.1.180]
- rffT (SMWW4_v1c01800): TDP-Fuc4NAc:lipidIIFuc4NAc transferase [K12582; EC 2.4.1.325]
- pgaC (SMWW4_v1c35140): putative glycosyl transferase [K11936; EC 2.4.1.-]
- SMWW4_v1c35130: hemin storage system, HmsS protein [K11937]
- cysE (SMWW4_v1c47460): serine acetyltransferase [K00640; EC 2.3.1.30]
